A KEGG organism pathway
Organism: Herpailurus yagouaroundi (jaguarundi) (Eukaryotes > Animals > Mammals > Carnivora)
Derived from the reference map by orthology, which does not show that the pathway is active here.

Interactions and regulation (reference wiring, genes placed by orthology):
* 121024563 [SHH] inhibits 121014183 [PTCH1].
* TP53 has lost its interaction with CDKN1A, GADD45G/GADD45B/GADD45A, BAX, BAK1, DDB2 and POLK.
* SMO activates SUFU.
* SUFU has lost its interaction with GLI1/GLI2/GLI3.
* GLI1/GLI2/GLI3 induces expression of BMP2/BMP4, HHIP, GLI1, PTCH2/121014183 [PTCH1] and WNT2B group (WNT2B, WNT2, WNT3A, WNT3, WNT4, WNT5A, WNT5B, WNT6, WNT7B, WNT7A, WNT8A, WNT8B, WNT9A, WNT9B, WNT10A, WNT10B, WNT11, WNT16, WNT1).
* WNT2B group activates FZD2 group (FZD2, FZD3, FZD4, FZD8, FZD5, FZD6, FZD1, FZD7, FZD9, FZD10).
* FZD2 group activates DVL2/DVL1/DVL3.
* DVL2/DVL1/DVL3 inhibits GSK3B.
* GSK3B inhibits CTNNB1.
* CTNNB1 activates TCF7 group (TCF7, TCF7L1, TCF7L2, LEF1).
* KIF7 binds SUFU.

Genes:
* WNT2B (121027695): protein Wnt-2b [K00182]
* WNT2 (121028442): protein Wnt-2 [K00182]
* WNT3A (121016686): protein Wnt-3a [K00312]
* WNT3 (121020143): proto-oncogene Wnt-3 isoform X1 [K00312]
* WNT4 (121022836): protein Wnt-4 [K00408]
* WNT5A (121016831): protein Wnt-5a isoform X1 [K00444]
* WNT5B (121022123): protein Wnt-5b [K00444]
* WNT6 (121031083): protein Wnt-6 [K00445]
* WNT7B (121040175): protein Wnt-7b [K00572]
* WNT7A (121041205): protein Wnt-7a [K00572]
* WNT8A (121010888): protein Wnt-8a [K00714]
* WNT8B (121037468): protein Wnt-8b [K00714]
* WNT9A (121016685): protein Wnt-9a isoform X1 [K01064]
* WNT9B (121020160): protein Wnt-9b [K01064]
* WNT10A (121031082): protein Wnt-10a [K01357]
* WNT10B (121038640): protein Wnt-10b [K01357]
* WNT11 (121039303): protein Wnt-11 [K01384]
* WNT16 (121028423): protein Wnt-16 [K01558]
* APC (121011897): adenomatous polyposis coli protein isoform X1 [K02085]
* APC2 (121021383): adenomatous polyposis coli protein 2 [K02085]
* CTNNB1 (121033506): catenin beta-1 isoform X1 [K02105]
* AXIN1 (121019790): axin-1 isoform X1 [K02157]
* BAX (121018751): apoptosis regulator BAX isoform X1 [K02159]
* FZD2 (121045102): frizzled-2 [K02235]
* FZD3 (121024748): frizzled-3 isoform X1 [K02329]
* DVL2 (121016029): LOW QUALITY PROTEIN: segment polarity protein dishevelled homolog DVL-2 [K02353]
* DVL1 (121019071): segment polarity protein dishevelled homolog DVL-1 isoform X1 [K02353]
* DVL3 (121034071): segment polarity protein dishevelled homolog DVL-3 isoform X1 [K02353]
* FZD4 (121039382): frizzled-4 isoform X1 [K02354]
* FZD8 (121014548): frizzled-8 [K02375]
* FZD5 (121030981): frizzled-5 [K02375]
* FZD6 (121042823): frizzled-6 [K02376]
* FZD1 (121027988): frizzled-1 [K02432]
* FZD7 (121030921): frizzled-7 isoform X1 [K02432]
* TCF7 (121010702): LOW QUALITY PROTEIN: transcription factor 7 [K02620]
* FZD9 (121017718): frizzled-9 [K02842]
* FZD10 (121024259): frizzled-10 [K02842]
* GSK3B (121036286): glycogen synthase kinase-3 beta isoform X1 [K03083; EC 2.7.11.26]
* WNT1 (121038637): proto-oncogene Wnt-1 [K03209]
* POLK (121014378): DNA polymerase kappa isoform X1 [K03511; EC 2.7.7.7]
* AXIN2 (121015318): axin-2 [K04385]
* GADD45G (121013741): growth arrest and DNA damage-inducible protein GADD45 gamma [K04402]
* GADD45B (121021432): growth arrest and DNA damage-inducible protein GADD45 beta [K04402]
* GADD45A (121027286): growth arrest and DNA damage-inducible protein GADD45 alpha [K04402]
* TP53 (121015982): cellular tumor antigen p53 [K04451]
* TCF7L1 (121019121): transcription factor 7-like 1 [K04490]
* TCF7L2 (121037238): transcription factor 7-like 2 isoform X1 [K04491]
* LEF1 (121031433): lymphoid enhancer-binding factor 1 isoform X1 [K04492]
* BMP4 (121031781): bone morphogenetic protein 4 isoform X1 [K04662]
* 121014183: patched 1 [K06225]
* SMO (121028356): smoothened homolog [K06226]
* SUFU (121037166): suppressor of fused homolog isoform X1 [K06229]
* GLI3 (121028935): transcriptional activator GLI3 isoform X1 [K06230]
* HHIP (121029109): hedgehog interacting protein [K06231]
* CDKN1A (121029363): cyclin-dependent kinase inhibitor 1 [K06625]
* DDB2 (121043455): DNA damage-binding protein 2 isoform X1 [K10140]
* PTCH2 (121027023): protein patched homolog 2 isoform X1 [K11101]
* 121024563: sonic hedgehog [K11988]
* BAK1 (121029294): bcl-2 homologous antagonist/killer [K14021]
* GLI1 (121040874): zinc finger protein GLI1 isoform X1 [K16797]
* GLI2 (121030313): LOW QUALITY PROTEIN: zinc finger protein GLI2 [K16798]
* KIF7 (121042221): LOW QUALITY PROTEIN: kinesin-like protein KIF7 [K18806]
* BMP2 (121012472): bone morphogenetic protein 2 [K21283]

Name of this pathway: Basal cell carcinoma - Herpailurus yagouaroundi (jaguarundi)
KEGG pathway pyu05217
Class: Human Diseases > Cancer: specific types
